Target: PIEZO2
Organism: Homo sapiens
Evidence: text mining, prediction, high-throughput screens or automatic expansion of pathway diagrams; not curated as such by hand
Identifier: Q9H5I5
Protein name: Piezo-type mechanosensitive ion channel component 2

Text-mined or predicted regulation:
PRDM14 (PR domain zinc finger protein 14) regulates transcription of PIEZO2 [PAZAR, DoRothEA confidence D; PMID 20953172]
Transcription factors without a cited paper, each regulates transcription of PIEZO2: AR, BATF, BCL11A, BMAL1, CEBPB, CEBPG, CLOCK, GTF2B, HOXB13, MAFF, MAFG, MAFK, NCOA2, NCOA3, NFATC1, NME2, ONECUT1, POU4F2, RUNX3, SPIB, STAT5A, XBP1, ZNF207, ZZZ3 [ReMap, DoRothEA confidence D]; CEBPA, CTCF, E2F1, EGR1, FOS, FOXP1, GATA3, HNF4A, MITF, STAT1, TFAP2C, TP53, VDR [PAZAR, DoRothEA confidence D]; ESR1, FOXA1, GATA2, SOX2 [PAZAR, ReMap, DoRothEA confidence B]; IRF4 [HOCOMOCO, ReMap, DoRothEA confidence C]; POU2F1 [JASPAR, ReMap, DoRothEA confidence C]; TAL1 [HOCOMOCO, PAZAR, DoRothEA confidence C]

Intercellular roles and location: cell surface, intracellular, ion channel, plasma membrane, receptor, transmembrane, transporter